Streptococcus agalactiae SA9
============================

Carbohydrate-active enzymes of this genome, by CAZy family (locus or protein name [GenBank protein]).
Taxonomy ID: 1311
Lineage: cellular organisms; Bacteria; Bacillati; Bacillota; Bacilli; Lactobacillales; Streptococcaceae; Streptococcus
Glycoside Hydrolases (GH) in 14 proteins; GlycosylTransferases (GT) in 28 proteins; Polysaccharide Lyases (PL) in 2 proteins; Carbohydrate Esterases (CE) in 2 proteins; Carbohydrate-Binding Modules (CBM) in 6 proteins

GH1
  SaSA9_0687 (BglA) [AUO90053.1]
GH2
  SaSA9_0600 (fragment) [AUO89977.1]
GH13
  SaSA9_1631 (DexB) [AUO90895.1]
GH23
  SaSA9_0932 [AUO90274.1]
GH25
  SaSA9_0653 [AUO90023.1]
GH32
  SaSA9_1458 (ScrB) [AUO90740.1]
GH36
  SaSA9_0419 [AUO89821.1]
GH73
  SaSA9_0321 [AUO89728.1]
  SaSA9_1619 [AUO90885.1]
GH77
  SaSA9_1227 (MalQ) [AUO90537.1]
GH88
  SaSA9_1609 [AUO90879.1]
GHnc
  SaSA9_1799 [AUO91049.1]
GT1
  SaSA9_1035 (CpsG) (fragment) [AUO90363.1]
  SaSA9_1036 (CpsF) (fragment) [AUO90364.1]
GT2
  SaSA9_1210 [AUO90522.1]
  SaSA9_1263 [AUO90564.1]
  SaSA9_1032 [AUO90360.1]
  SaSA9_1203 [AUO90515.1]
  SaSA9_1033 [AUO90361.1]
  SaSA9_1204 [AUO90516.1]
  SaSA9_1211 [AUO90523.1]
  SaSA9_0387 [AUO89791.1]
  SaSA9_1200 [AUO90512.1]
  SaSA9_1324 [AUO90619.1]
GT4
  SaSA9_0607 [AUO89981.1]
  SaSA9_1212 [AUO90524.1]
  SaSA9_0606 [AUO89980.1]
  SaSA9_1239 [AUO90546.1]
  SaSA9_1199 [AUO90511.1]
GT8
  SaSA9_0709 [AUO90074.1]
  SaSA9_1238 [AUO90545.1]
GT28
  SaSA9_0466 (MurG) [AUO89855.1]
GT35
  SaSA9_1226 [AUO90536.1]
GT51
  SaSA9_0063 [AUO89493.1]
  SaSA9_1731 [AUO90985.1]
  SaSA9_0248 [AUO89666.1]
GT100
  SaSA9_1031 [AUO90359.1]
GT113
  SaSA9_1245 [AUO90549.1]
GT119
  SaSA9_0658 [AUO90027.1]
  SaSA9_0532 [AUO89917.1]
PL12
  SaSA9_1605 [AUO90875.1]
CE4
  SaSA9_0723 [AUO90086.1]
CE9
  SaSA9_0030 (NagA) [AUO89463.1]
CBM41+CBM48+GH13
  SaSA9_0755 [AUO90117.1]
CBM48+GH13
  SaSA9_0756 (GlgB) (fragment) [AUO90118.1]
CBM50
  SaSA9_0185 (SiP) [AUO89604.1]
  SaSA9_1800 [AUO91050.1]
CBM70+PL8
  SaSA9_1061 (HylB) [AUO90388.1]